Organism: Azonexus hydrophilus. Proteins placed by automatic annotation (unreviewed entries).

Sub-pathway: FMN from riboflavin (ATP route)
Step 1 of 1: riboflavin kinase (EC 2.7.1.26); FAD synthase (EC 2.7.7.2). Genes: BJN45_10795 (A0A1R1I5H7)
  riboflavin + ATP = FMN + ADP + H(+) [RHEA:14357]
  FMN + ATP + H(+) = FAD + diphosphate [RHEA:17237]

Pathway: FMN biosynthesis (cofactor biosynthesis) in Azonexus hydrophilus.
